A KEGG organism pathway
Organism: Agrobacterium vaccinii (Prokaryotes > Bacteria > Alphaproteobacteria > Agrobacterium)
Projected from a reference pathway through KEGG orthologs, so not all of it need apply to this organism.

[Genes]
* rocF (HRR99_18330): arginase [K01476; EC 3.5.3.1]
* HRR99_12485: type III PLP-dependent enzyme [K01581; EC 4.1.1.17]
* petA (HRR99_10650): ubiquinol-cytochrome c reductase iron-sulfur subunit [K00411; EC 7.1.1.8]

The pathway described above: Efferocytosis - Agrobacterium vaccinii
KEGG pathway avq04148
Class: Cellular Processes > Transport and catabolism
